Gut microbiome atlas model msp_0514: Taurine and hypotaurine metabolism
Organism: unclassified Lachnospiraceae (metagenomic species pangenome msp_0514)
3 reactions.
The model file names no subsystems; reactions are grouped by the subsystem or pathway that their identifiers have in BiGG, VMH, KEGG or MetaCyc, so a group may be only a fragment of its pathway.

reaction | equation | compartment | EC | gene rule | PMID
Acetyl-CoA:orthophosphate acetyltransferase | Phosphate + Acetyl-CoA + H+ ⇌ CoA + Acetylphosphate | cytosol | 2.3.1.8 | - | -
ATP:acetate phosphotransferase | ADP + Acetylphosphate → ATP + Acetate + H+ | cytosol | 2.7.2.1, 2.7.2.15 | - | -
rxn01758 | H2O + NAD + 3-Sulfinoalanine → NADH + H+ + L-Cysteate | cytosol | - | - | -